DTTP biosynthesis in Caloenas nicobarica

Class: Pyrimidine metabolism. Proteins placed by automatic annotation (unreviewed entries).

Member: thymidylate synthase (EC 2.1.1.45). Genes: Tyms (CALNIC_R07525, A0A7K6T3T5)
  dUMP + (6R)-5,10-methylene-5,6,7,8-tetrahydrofolate = 7,8-dihydrofolate + dTMP [RHEA:12104]
